Organism: Rattus norvegicus (translated from human by orthology)
Evidence: text mining, prediction, high-throughput screens or automatic expansion of pathway diagrams; not curated as such by hand

Text-mined or predicted regulation:
1. Tp53 (Cellular tumor antigen p53) activates (majority of sources) or inhibits [this gene product] [ExTRI, GEREDB, PAZAR, DoRothEA confidence D; PMID 12857899, 1400626, 15501971, 1652755, 9839551]
2. Nfkb1 activates (majority of sources) or inhibits [this gene product] [ENCODE-proximal, ExTRI, GEREDB; PMID 1423646, 1565643, 8428579]
3. A0A8I5ZMQ8 induces transcription of [this gene product] [ExTRI, PAZAR, DoRothEA confidence D; PMID 18347100, 24634495]
4. A6HBN7 induces transcription of [this gene product] [GEREDB; PMID 10401666, 9653173]
5. Pax8 (Paired box protein Pax-8) induces transcription of [this gene product] [GEREDB; PMID 10401666, 9653173]
6. Spi1 induces transcription of [this gene product] [ENCODE-proximal, ExTRI; PMID 22112519, 7814871]
7. Zxdc induces transcription of [this gene product] [ExTRI; PMID 16600381, 19777325]
8. A0A0G2JXN7 induces transcription of [this gene product] [ExTRI; PMID 23776173]
9. A0A8I6APH7 induces transcription of [this gene product] [ExTRI; PMID 11952136]
10. A0A8I6AQ43 induces transcription of [this gene product] [ExTRI; PMID 19777325]
11. A6HS99 induces transcription of [this gene product] [ExTRI; PMID 1652755]
12. A6IIG2 induces transcription of [this gene product] [ExTRI; PMID 7478537]
13. A6IIT2 induces transcription of [this gene product] [ExTRI; PMID 12047746]
14. A6KCI3 induces transcription of [this gene product] [ExTRI, RegNetwork, TRED, DoRothEA confidence D; PMID 12391222]
15. A6KIA1 induces transcription of [this gene product] [ExTRI; PMID 16600381]
16. Cebpb (CCAAT/enhancer-binding protein beta) induces transcription of [this gene product] [ExTRI; PMID 12184911]
17. Cux1 represses transcription of [this gene product] [GEREDB; PMID 11084046]
18. Ezh2 induces transcription of [this gene product] [ExTRI; PMID 22563434]
19. F7EYG9 induces transcription of [this gene product] [ENCODE-proximal, ExTRI; PMID 17579067]
20. Fos (Protein c-Fos) induces transcription of [this gene product] [ExTRI, PAZAR, DoRothEA confidence D; PMID 1652755]
21. Gata6 (Transcription factor GATA-6) induces transcription of [this gene product] [ExTRI; PMID 16293227]
22. Gli2 represses transcription of [this gene product] [TFactS, DoRothEA confidence D; PMID 14691458]
23. Irf2 induces transcription of [this gene product] [ExTRI; PMID 11058120]
24. Jun (Transcription factor Jun) induces transcription of [this gene product] [GEREDB; PMID 8344255]
25. Kmt2a induces transcription of [this gene product] [ExTRI; PMID 20181089]
26. Lhx2 induces transcription of [this gene product] [ExTRI; PMID 10825588]
27. Mef2a induces transcription of [this gene product] [ExTRI; PMID 12663654]
28. Myod1 induces transcription of [this gene product] [ExTRI; PMID 1324916]
29. Nfkb2 induces transcription of [this gene product] [ExTRI; PMID 1423646]
30. Nfyb induces transcription of [this gene product] [ExTRI; PMID 12697811]
31. Nr2e3 induces transcription of [this gene product] [ExTRI; PMID 17612644]
32. Nr4a3 (Nuclear receptor subfamily 4 group A member 3) induces transcription of [this gene product] [ExTRI; PMID 11137212]
33. Prdm1 induces transcription of [this gene product] [ExTRI; PMID 17300840]
34. Rcor2 (REST corepressor 2) induces transcription of [this gene product] [ExTRI; PMID 1423646]
35. Rel induces transcription of [this gene product] [GEREDB; PMID 7983736]
36. Runx1 induces transcription of [this gene product] [ExTRI; PMID 15699141]
37. Taf1 induces transcription of [this gene product] [GEREDB; PMID 10744699]
38. Tshz1 induces transcription of [this gene product] [ExTRI; PMID 8262966]
39. Ybx1 induces transcription of [this gene product] [ExTRI; PMID 8163940]
40. Ybx1l1 induces transcription of [this gene product] [ExTRI; PMID 8163940]
41. Zbtb7b induces transcription of [this gene product] [ExTRI; PMID 24246226]
42. Zfx induces transcription of [this gene product] [ExTRI; PMID 8657576]
43. Transcription factors without a cited paper, each regulates transcription of [this gene product]: A6IHU9, Egr1, Foxp1, Gata2, Hnf4a, Mitf, Tal1 [PAZAR, DoRothEA confidence D]; Atf2 [RegNetwork, TRED, DoRothEA confidence D]; Ets1 [ARACNe-GTEx, PAZAR, DoRothEA confidence D]

Target: E9PTZ9
Identifier: E9PTZ9